MapMan bin: Cytoskeleton organisation > nuclear dynamics > nuclear shape determination
Species: Solanum lycopersicum
Database: MapMan bin assignment (MapMan store resource 539)
Identifier: 20.4.3
Parent bin: Cytoskeleton organisation > nuclear dynamics
Child terms with annotated genes: Cytoskeleton organisation > nuclear dynamics > nuclear shape determination > lamin-like protein (CRWN) (3); Cytoskeleton organisation > nuclear dynamics > nuclear shape determination > CRWN-interacting protein (KAKU4) (1); Cytoskeleton organisation > nuclear dynamics > nuclear shape determination > regulatory factor (NEAP) (1); Cytoskeleton organisation > nuclear dynamics > nuclear shape determination > regulatory factor (SUN3/4/5) (1)

Cytoskeleton organisation > nuclear dynamics > nuclear shape determination > lamin-like protein (CRWN) (3):
- LOC101255471 (nuclear matrix constituent protein 1-like)
- LOC101264275 (nuclear matrix constituent protein 1)
- Solyc02g091960

Cytoskeleton organisation > nuclear dynamics > nuclear shape determination > CRWN-interacting protein (KAKU4) (1):
Solyc08g006480

Cytoskeleton organisation > nuclear dynamics > nuclear shape determination > regulatory factor (NEAP) (1):
LOC101263162

Cytoskeleton organisation > nuclear dynamics > nuclear shape determination > regulatory factor (SUN3/4/5) (1):
LOC101253009
